Organism: Mycolicibacterium peregrinum. Proteins placed by automatic annotation (unreviewed entries).

Member: D-alanine--D-alanine ligase (EC 6.3.2.4). Genes: ddl (EJD98_08895, A0A1X2ANN5)
  2 D-alanine + ATP = D-alanyl-D-alanine + ADP + phosphate + H(+) [RHEA:11224]
Member: UDP-N-acetylmuramate dehydrogenase (EC 1.3.1.98). Genes: murB (EJD98_27420, A0A4Z0HVI2)
  UDP-N-acetyl-alpha-D-muramate + NADP(+) = UDP-N-acetyl-3-O-(1-carboxyvinyl)-alpha-D-glucosamine + NADPH + H(+) [RHEA:12248]
Member: glutamate racemase (EC 5.1.1.3). Genes: murI (EJD98_05645, A0A1X2AKK5)
  L-glutamate = D-glutamate [RHEA:12813]
Member: UDP-N-acetylmuramoyl-L-alanine--D-glutamate ligase (EC 6.3.2.9). Genes: murD (EJD98_18580, A0A4Z0HT55)
  UDP-N-acetyl-alpha-D-muramoyl-L-alanine + D-glutamate + ATP = UDP-N-acetyl-alpha-D-muramoyl-L-alanyl-D-glutamate + ADP + phosphate + H(+) [RHEA:16429]
Member: UDP-N-acetylglucosamine 1-carboxyvinyltransferase (EC 2.5.1.7). Genes: murA (EJD98_28215, A0A1X2B3I5)
  phosphoenolpyruvate + UDP-N-acetyl-alpha-D-glucosamine = UDP-N-acetyl-3-O-(1-carboxyvinyl)-alpha-D-glucosamine + phosphate [RHEA:18681]
Member: UDP-N-acetylmuramate--L-alanine ligase (EC 6.3.2.8). Genes: murC (EJD98_18595, A0A4Z0HM65)
  UDP-N-acetyl-alpha-D-muramate + L-alanine + ATP = UDP-N-acetyl-alpha-D-muramoyl-L-alanine + ADP + phosphate + H(+) [RHEA:23372]
Member: UDP-N-acetylmuramoyl-L-alanyl-D-glutamate--2,6-diaminopimelate ligase (EC 6.3.2.13). Genes: murE (EJD98_18565, A0A4Z0HM19)
  UDP-N-acetyl-alpha-D-muramoyl-L-alanyl-D-glutamate + meso-2,6-diaminopimelate + ATP = UDP-N-acetyl-alpha-D-muramoyl-L-alanyl-gamma-D-glutamyl-meso-2,6-diaminopimelate + ADP + phosphate + H(+) [RHEA:23676]
Member: peptidoglycan glycosyltransferase (EC 2.4.99.28). Genes: ftsW (EJD98_18585, A0A4Z0HPM7)
  [GlcNAc-(1->4)-Mur2Ac(oyl-L-Ala-gamma-D-Glu-L-Lys-D-Ala-D-Ala)](n)-di-trans,octa-cis-undecaprenyl diphosphate + beta-D-GlcNAc-(1->4)-Mur2Ac(oyl-L-Ala-gamma-D-Glu-L-Lys-D-Ala-D-Ala)-di-trans,octa-cis-undecaprenyl diphosphate = [GlcNAc-(1->4)-Mur2Ac(oyl-L-Ala-gamma-D-Glu-L-Lys-D-Ala-D-Ala)](n+1)-di-trans,octa-cis-undecaprenyl diphosphate + di-trans,octa-cis-undecaprenyl diphosphate + H(+) [RHEA:23708]
Member: UDP-N-acetylmuramoyl-tripeptide--D-alanyl-D-alanine ligase (EC 6.3.2.10). Genes: murF (EJD98_18570, A0A4Z0HP97)
  D-alanyl-D-alanine + UDP-N-acetyl-alpha-D-muramoyl-L-alanyl-gamma-D-glutamyl-meso-2,6-diaminopimelate + ATP = UDP-N-acetyl-alpha-D-muramoyl-L-alanyl-gamma-D-glutamyl-meso-2,6-diaminopimeloyl-D-alanyl-D-alanine + ADP + phosphate + H(+) [RHEA:28374]
Member: phospho-N-acetylmuramoyl-pentapeptide-transferase (EC 2.7.8.13). Genes: mraY (EJD98_18575, A0A1A0W2E3), mraY (EJD98_29580, A0A4Z0HG36)
  UDP-N-acetyl-alpha-D-muramoyl-L-alanyl-gamma-D-glutamyl-meso-2,6-diaminopimeloyl-D-alanyl-D-alanine + di-trans,octa-cis-undecaprenyl phosphate = di-trans,octa-cis-undecaprenyl diphospho-N-acetyl-alpha-D-muramoyl-L-alanyl-D-glutamyl-meso-2,6-diaminopimeloyl-D-alanyl-D-alanine + UMP [RHEA:28386]
Member: undecaprenyldiphospho-muramoylpentapeptide beta-N-acetylglucosaminyltransferase (EC 2.4.1.227). Genes: murG (EJD98_18590, A0A4Z0HNW1)
  di-trans,octa-cis-undecaprenyl diphospho-N-acetyl-alpha-D-muramoyl-L-alanyl-D-glutamyl-meso-2,6-diaminopimeloyl-D-alanyl-D-alanine + UDP-N-acetyl-alpha-D-glucosamine = di-trans,octa-cis-undecaprenyl diphospho-[N-acetyl-alpha-D-glucosaminyl-(1->4)]-N-acetyl-alpha-D-muramoyl-L-alanyl-D-glutamyl-meso-2,6-diaminopimeloyl-D-alanyl-D-alanine + UDP + H(+) [RHEA:31227]
Member: lipid II isoglutaminyl synthase (glutamine-hydrolyzing) (EC 6.3.5.13); glutaminase (EC 3.5.1.2). Genes: gatD (EJD98_14215, A0A1X2BIC0)
  beta-D-GlcNAc-(1->4)-Mur2Ac(oyl-L-Ala-gamma-D-Glu-L-Lys-D-Ala-D-Ala)-di-trans,octa-cis-undecaprenyl diphosphate + L-glutamine + ATP + H2O = beta-D-GlcNAc-(1->4)-Mur2Ac(oyl-L-Ala-D-isoglutaminyl-L-Lys-D-Ala-D-Ala)-di-trans,octa-cis-undecaprenyl diphosphate + L-glutamate + ADP + phosphate + H(+) [RHEA:57928]
  L-glutamine + H2O = L-glutamate + NH4(+) [RHEA:15889]
Member: lipid II isoglutaminyl synthase (glutamine-hydrolyzing) (EC 6.3.5.13). Genes: murT (EJD98_14210, A0A4Z0HJZ1)
  beta-D-GlcNAc-(1->4)-Mur2Ac(oyl-L-Ala-gamma-D-Glu-L-Lys-D-Ala-D-Ala)-di-trans,octa-cis-undecaprenyl diphosphate + L-glutamine + ATP + H2O = beta-D-GlcNAc-(1->4)-Mur2Ac(oyl-L-Ala-D-isoglutaminyl-L-Lys-D-Ala-D-Ala)-di-trans,octa-cis-undecaprenyl diphosphate + L-glutamate + ADP + phosphate + H(+) [RHEA:57928]
  beta-D-GlcNAc-(1->4)-Mur2Ac(oyl-L-Ala-gamma-D-O-P-Glu-L-Lys-D-Ala-D-Ala)-di-trans,octa-cis-undecaprenyl diphosphate + NH4(+) = beta-D-GlcNAc-(1->4)-Mur2Ac(oyl-L-Ala-D-isoglutaminyl-L-Lys-D-Ala-D-Ala)-di-trans,octa-cis-undecaprenyl diphosphate + phosphate + H(+) [RHEA:57932]
  beta-D-GlcNAc-(1->4)-Mur2Ac(oyl-L-Ala-gamma-D-Glu-L-Lys-D-Ala-D-Ala)-di-trans,octa-cis-undecaprenyl diphosphate + ATP = beta-D-GlcNAc-(1->4)-Mur2Ac(oyl-L-Ala-gamma-D-O-P-Glu-L-Lys-D-Ala-D-Ala)-di-trans,octa-cis-undecaprenyl diphosphate + ADP [RHEA:59488]
Other members. Genes: EJD98_22780 (A0A1X2AVB8), EJD98_03645 (A0A1X2B2B4), EJD98_29835 (A0A246BL09), EJD98_11015 (A0A4Z0HRG5), EJD98_27415 (A0A4Z0HSN2), EJD98_20335 (A0A4Z0HUM6), EJD98_01220 (A0A4Z0HWI5), EJD98_06535 (A0A4Z0HWR3)

Pathway: peptidoglycan biosynthesis (cell wall biogenesis) in Mycolicibacterium peregrinum.
